# Phytohormone action > brassinosteroid > perception and signal transduction > receptor complex

Organism: Petunia axillaris
Source: MapMan bin assignment (PLAZA 5.0)

Phytohormone action > brassinosteroid > perception and signal transduction > receptor complex > receptor protein kinase (BRI/BRL) (3):
Peaxi162Scf00025g00006, Peaxi162Scf00232g00083, Peaxi162Scf00025g00342

Phytohormone action > brassinosteroid > perception and signal transduction > receptor complex > co-receptor protein kinase (BAK/SERK) (3):
Peaxi162Scf00001g00322, Peaxi162Scf00003g03639, Peaxi162Scf00267g01219

Phytohormone action > brassinosteroid > perception and signal transduction > receptor complex > receptor kinase inhibitor (BKI) (2):
Peaxi162Scf00064g00008, Peaxi162Scf00252g00123

Phytohormone action > brassinosteroid > perception and signal transduction > receptor complex > signalling protein kinase (BSK) (8):
Peaxi162Scf00004g04414, Peaxi162Scf00009g03018, Peaxi162Scf00400g00039, Peaxi162Scf01058g00159, Peaxi162Scf01144g00010, Peaxi162Scf01302g00038, Peaxi162Scf01343g00148, Peaxi162Scf01481g00034

Identifier: 11.3.2.1
Parent bin: Phytohormone action > brassinosteroid > perception and signal transduction
Child terms with annotated genes: Phytohormone action > brassinosteroid > perception and signal transduction > receptor complex > receptor protein kinase (BRI/BRL) (3); Phytohormone action > brassinosteroid > perception and signal transduction > receptor complex > co-receptor protein kinase (BAK/SERK) (3); Phytohormone action > brassinosteroid > perception and signal transduction > receptor complex > receptor kinase inhibitor (BKI) (2); Phytohormone action > brassinosteroid > perception and signal transduction > receptor complex > signalling protein kinase (BSK) (8)
